Purine nucleoside salvage in Hoylesella oralis ATCC 33269

Class: Purine metabolism. Proteins placed by automatic annotation (unreviewed entries).

Other members. Genes: deoD (HMPREF0663_11864, E7RRR3)
